A KEGG organism pathway
Organism: Glutamicibacter protophormiae (Prokaryotes > Bacteria > Actinomycetota > Glutamicibacter)
The steps and any description are KEGG's general ones. This genome's genes are matched to them by orthology.
Only part of this genome's gene assignments is listed here.

[Reaction sequence 1]
Step 1: Acetyl-CoA + Oxaloacetate <=> Citrate. Citrate + CoA <=> Acetyl-CoA + H2O + Oxaloacetate (R00351, EC 2.3.3.1, 2.3.3.5). Catalysed by citrate synthase: JQN66_11375; 2-methylcitrate synthase: JQN66_05985.
Step 2: Citrate <=> Isocitrate. Citrate <=> cis-Aconitate + H2O (R01325, EC 4.2.1.3). Catalysed by aconitate hydratase A / 2-methylisocitrate dehydratase: acnA (JQN66_10540). Then: Isocitrate <=> cis-Aconitate + H2O (R01900, EC 4.2.1.3). Catalysed by aconitate hydratase A / 2-methylisocitrate dehydratase: acnA. Alternatively: Citrate <=> Isocitrate (R01324, EC 4.2.1.3). Catalysed by aconitate hydratase A / 2-methylisocitrate dehydratase: acnA.
Step 3: Isocitrate => 2-Oxoglutarate. Isocitrate + NADP+ <=> Oxalosuccinate + NADPH + H+ (R01899, EC 1.1.1.42). Catalysed by isocitrate dehydrogenase: JQN66_03515. Then: Oxalosuccinate <=> 2-Oxoglutarate + CO2 (R00268, EC 1.1.1.42). Catalysed by isocitrate dehydrogenase: JQN66_03515. Alternatively: Isocitrate + NADP+ <=> 2-Oxoglutarate + CO2 + NADPH + H+ (R00267, EC 1.1.1.42). Catalysed by isocitrate dehydrogenase: JQN66_03515.
Step 4: 2-Oxoglutarate + Enzyme N6-(lipoyl)lysine => [Dihydrolipoyllysine-residue succinyltransferase] S-succinyldihydrolipoyllysine. 2-Oxoglutarate + Thiamin diphosphate <=> 3-Carboxy-1-hydroxypropyl-ThPP + CO2 (R00621, EC 1.2.4.2). Catalysed by multifunctional 2-oxoglutarate metabolism enzyme: JQN66_06395. Then: 3-Carboxy-1-hydroxypropyl-ThPP + Enzyme N6-(lipoyl)lysine <=> [Dihydrolipoyllysine-residue succinyltransferase] S-succinyldihydrolipoyllysine + Thiamin diphosphate (R03316, EC 1.2.4.2). Catalysed by multifunctional 2-oxoglutarate metabolism enzyme: JQN66_06395. Alternatively: 2-Oxoglutarate + Enzyme N6-(lipoyl)lysine <=> [Dihydrolipoyllysine-residue succinyltransferase] S-succinyldihydrolipoyllysine + CO2 (R01700, EC 1.2.4.2). Catalysed by multifunctional 2-oxoglutarate metabolism enzyme: JQN66_06395.
Step 5: [Dihydrolipoyllysine-residue succinyltransferase] S-succinyldihydrolipoyllysine <=> Succinyl-CoA + Enzyme N6-(dihydrolipoyl)lysine. Succinyl-CoA + Enzyme N6-(dihydrolipoyl)lysine <=> CoA + [Dihydrolipoyllysine-residue succinyltransferase] S-succinyldihydrolipoyllysine (R02570, EC 2.3.1.61). Catalysed by multifunctional 2-oxoglutarate metabolism enzyme: JQN66_06395.
Step 6: Enzyme N6-(dihydrolipoyl)lysine <=> Enzyme N6-(lipoyl)lysine. Enzyme N6-(dihydrolipoyl)lysine + NAD+ <=> Enzyme N6-(lipoyl)lysine + NADH + H+ (R07618, EC 1.8.1.4). Catalysed by dihydrolipoyl dehydrogenase: lpdA (JQN66_10685).
Step 7: Succinyl-CoA <=> Succinate. ATP + Succinate + CoA <=> ADP + Orthophosphate + Succinyl-CoA (R00405, EC 6.2.1.5). Catalysed by succinyl-CoA synthetase alpha subunit: sucD (JQN66_03140); succinyl-CoA synthetase beta subunit: sucC (JQN66_03135). Alternatively: Succinyl-CoA + Acetate <=> Acetyl-CoA + Succinate (R10343, EC 2.8.3.18). Catalysed by succinyl-CoA:acetate CoA-transferase: JQN66_17370.
Step 8: Succinate <=> Fumarate. Quinone + Succinate <=> Hydroquinone + Fumarate (R02164, EC 1.3.5.1). Catalysed by succinate dehydrogenase flavoprotein subunit: JQN66_03810, JQN66_09345; succinate dehydrogenase iron-sulfur subunit: JQN66_03805; succinate dehydrogenase cytochrome b subunit: sdhC (JQN66_03820).
Step 9: Fumarate <=> (S)-Malate. (S)-Malate <=> Fumarate + H2O (R01082, EC 4.2.1.2). Catalysed by fumarate hydratase, class I: JQN66_13110; fumarate hydratase, class II: JQN66_04020.
Step 10: (S)-Malate => Oxaloacetate. (S)-Malate + Quinone <=> Oxaloacetate + Hydroquinone (R00361, EC 1.1.5.4). Catalysed by malate dehydrogenase (quinone): JQN66_06995.

[Reaction sequence 2]
Step 1: Pyruvate + Thiamin diphosphate => 2-(alpha-Hydroxyethyl)thiamine diphosphate. Pyruvate + Thiamin diphosphate <=> 2-(alpha-Hydroxyethyl)thiamine diphosphate + CO2 (R00014, EC 1.2.4.1). Catalysed by pyruvate dehydrogenase E1 component: aceE (JQN66_07855).
Step 2: 2-(alpha-Hydroxyethyl)thiamine diphosphate + Enzyme N6-(lipoyl)lysine <=> [Dihydrolipoyllysine-residue acetyltransferase] S-acetyldihydrolipoyllysine + Thiamin diphosphate (R03270, EC 1.2.4.1). Catalysed by pyruvate dehydrogenase E1 component: aceE.
Step 3: [Dihydrolipoyllysine-residue acetyltransferase] S-acetyldihydrolipoyllysine <=> Acetyl-CoA + Enzyme N6-(dihydrolipoyl)lysine. Acetyl-CoA + Enzyme N6-(dihydrolipoyl)lysine <=> CoA + [Dihydrolipoyllysine-residue acetyltransferase] S-acetyldihydrolipoyllysine (R02569, EC 2.3.1.12). Catalysed by pyruvate dehydrogenase E2 component (dihydrolipoyllysine-residue acetyltransferase): sucB (JQN66_10690).
  Alternative to steps 1-3: Pyruvate => Acetyl-CoA. Pyruvate + CoA + NAD+ <=> Acetyl-CoA + CO2 + NADH + H+ (R00209, EC 1.2.1.104). Catalysed by pyruvate dehydrogenase E1 component: aceE; dihydrolipoyl dehydrogenase: lpdA; pyruvate dehydrogenase E2 component (dihydrolipoyllysine-residue acetyltransferase): sucB.
Step 4: Enzyme N6-(dihydrolipoyl)lysine <=> Enzyme N6-(lipoyl)lysine. Reaction R07618 (lpdA), as in step 6 of reaction sequence 1.

[Further reactions]
  Oxaloacetate => Phosphoenolpyruvate. GTP + Oxaloacetate <=> GDP + Phosphoenolpyruvate + CO2 (R00431, EC 4.1.1.32). Catalysed by phosphoenolpyruvate carboxykinase (GTP): JQN66_02405.
  Oxaloacetate => Phosphoenolpyruvate. ITP + Oxaloacetate <=> IDP + Phosphoenolpyruvate + CO2 (R00726, EC 4.1.1.32). Catalysed by phosphoenolpyruvate carboxykinase (GTP): JQN66_02405.
  Pyruvate => Oxaloacetate. ATP + Pyruvate + HCO3- <=> ADP + Orthophosphate + Oxaloacetate (R00344, EC 6.4.1.1). Catalysed by pyruvate carboxylase: JQN66_06135.

This pathway is Citrate cycle (TCA cycle) - Glutamicibacter protophormiae.
KEGG pathway gpr00020
Class: Metabolism > Carbohydrate metabolism

[Modules complete in this genome]
  Citrate cycle, first carbon oxidation, oxaloacetate => 2-oxoglutarate (M00010)
  Citrate cycle, second carbon oxidation, 2-oxoglutarate => oxaloacetate (M00011)
  Gluconeogenesis, oxaloacetate => fructose-6P (M00003)
  Citrate cycle (TCA cycle, Krebs cycle) (M00009)
  Pyruvate oxidation, pyruvate => acetyl-CoA (M00307)
  Methylcitrate cycle (M00982)
